Path2Models BMID000000142220: Lysine degradation
Organism: Octadecabacter antarcticus 307
8 reactions and 15 genes.
The model assigns no subsystems; reactions are grouped by the KEGG pathway of their KEGG reaction, so a group may be only a fragment of its pathway. Arrows are two-way because the pipeline did not curate directions.

1. (S)-3-Hydroxybutanoyl-CoA:NAD+ oxidoreductase (MNXR2899_i), EC 1.1.1.157, 1.1.1.211, 1.1.1.35
   H(+) + NADH(2-) + acetoacetyl-CoA(4-) ⇌ (S)-3-hydroxybutanoyl-CoA(4-) + NAD(+)  (intracellular)
   Genes: OAN307_c36930 or OAN307_c03190

2. (S)-3-Hydroxybutanoyl-CoA hydro-lyase (MNXR1863_i), EC 4.2.1.-, 4.2.1.116, 4.2.1.17, 4.2.1.55
   H2O + crotonoyl-CoA(4-) ⇌ (S)-3-hydroxybutanoyl-CoA(4-)  (intracellular)
   Genes: OAN307_c36930 or OAN307_c48770

3. Acetyl-CoA:acetyl-CoA C-acetyltransferase (MNXR341_i), EC 2.3.1.16, 2.3.1.9
   CoA + acetoacetyl-CoA(4-) ⇌ 2 acetyl-CoA(4-)  (intracellular)
   Genes: OAN307_c01600 or OAN307_c07960 or OAN307_c33950 or OAN307_c36920 or OAN307_c47790

4. D-Lysine:2-oxocarboxylate aminotransferase (MNXR15177_i), EC 2.6.1.21
   a 2-oxocarboxylate + D-lysinium(1+) ⇌ a D-amino acid + 6-amino-2-oxohexanoic acid zwitterion  (intracellular)
   Genes: OAN307_c02250

5. 2-Oxoadipate:lipoamde 2-oxidoreductase(decarboxylating and acceptor-succinylating) (MNXR48472_i), EC 1.2.4.2
   2 H(+) + 2-oxoadipate(2-) + Enzyme N6-(lipoyl)lysine ⇌ CO(2) + [Dihydrolipoyllysine-residue succinyltransferase] S-glutaryldihydrolipoyllysine  (intracellular)
   Genes: OAN307_c41600

6. Glutaryl-CoA:dihydrolipoamide S-succinyltransferase (MNXR15077_i), EC 2.3.1.61
   dihydrolipoylprotein + glutaryl-CoA(5-) ⇌ CoA + [Dihydrolipoyllysine-residue succinyltransferase] S-glutaryldihydrolipoyllysine  (intracellular)
   Genes: OAN307_c41610

7. 4-Trimethylammoniobutanoate,2-oxoglutarate:oxygen oxidoreductase (3-hydroxylating) (MNXR33463_i), EC 1.14.11.1
   CO(2) + succinate(2-) + carnitine ⇌ 2-oxoglutarate + dioxygen + 4-(trimethylammonio)butanoate  (intracellular)
   Genes: OAN307_c19610

8. Glutaryl-CoA:(acceptor) 2,3-oxidoreductase (decarboxylating) (MNXR58248_i), EC 1.3.8.6, 1.3.99.7
   CO(2) + crotonoyl-CoA(4-) + a reduced electron-transfer flavoprotein ⇌ Electron-transferring flavoprotein + glutaryl-CoA(5-)  (intracellular)
   Genes: OAN307_c21520 or OAN307_c23040 or OAN307_c36170